A KEGG organism pathway
Organism: Stomoxys calcitrans (stable fly) (Eukaryotes > Animals > Insects > Diptera)
Genes are placed on KEGG's reference pathway by orthology. The organism may not use every step.
Only part of this genome's gene assignments is listed here.

Reactions
- Succinate + Quinone => Fumarate + Hydroquinone. Quinone + Succinate <=> Hydroquinone + Fumarate (R02164, EC 1.3.5.1). Catalysed by succinate dehydrogenase (ubiquinone) flavoprotein subunit: SdhA (106081694); succinate dehydrogenase (ubiquinone) cytochrome b560 subunit: SdhCL (106084704).
- Ubiquinone + NADH + H+ => Ubiquinol + NAD+. Ubiquinone + NADH + H+ + 4 H+ <=> Ubiquinol + NAD+ + 4 H+ (R11945, EC 7.1.1.2). Catalysed by NADH-ubiquinone oxidoreductase chain 1: 131996656; NADH-ubiquinone oxidoreductase chain 4: 131996921; NADH dehydrogenase (ubiquinone) Fe-S protein 1: ND-75 (106093027); NADH dehydrogenase (ubiquinone) Fe-S protein 3: ND-30 (106081523); NADH dehydrogenase (ubiquinone) Fe-S protein 7: 106094796; NADH dehydrogenase (ubiquinone) Fe-S protein 8: ND-23 (106091209); NADH dehydrogenase (ubiquinone) flavoprotein 1: ND-51 (106092863); NADH dehydrogenase (ubiquinone) flavoprotein 2: ND-24 (106082122).
- Ubiquinone + Succinate <=> Ubiquinol + Fumarate (R13223, EC 1.3.5.1). Catalysed by succinate dehydrogenase (ubiquinone) flavoprotein subunit: SdhA.

Other genes on the map
- RFeSP (106085514): ubiquinol-cytochrome c reductase iron-sulfur subunit [K00411; EC 7.1.1.8]
- Cyt-c1 (106089752): ubiquinol-cytochrome c reductase cytochrome c1 subunit [K00413]
- UQCR-C2 (106085792): ubiquinol-cytochrome c reductase core subunit 2 [K00415]
- UQCR-11 (106093904): ubiquinol-cytochrome c reductase subunit 6 [K00416]
- UQCR-14 (106087525): ubiquinol-cytochrome c reductase subunit 7 [K00417]
- UQCR-Q (106094947): ubiquinol-cytochrome c reductase subunit 8 [K00418]
- ox (106091698): ubiquinol-cytochrome c reductase subunit 9 [K00419]
- UQCR-6.4 (106081245): ubiquinol-cytochrome c reductase subunit 10 [K00420]
- ATPsynC (106082178): F-type H+-transporting ATPase subunit c [K02128]
- ATPsynE (106086406): F-type H+-transporting ATPase subunit e [K02129]
- ATPsynF (106095843): F-type H+-transporting ATPase subunit f [K02130]
- ATPsynCF6 (106085579): F-type H+-transporting ATPase subunit 6 [K02131]
- blw (106087758): F-type H+-transporting ATPase subunit alpha [K02132]
- ATPsynbetaL (106094935): ATP synthase subunit beta, mitochondrial isoform X1 [K02133; EC 7.1.2.2]
- ATPsyndelta (106086815): F-type H+-transporting ATPase subunit delta [K02134]
- 106089886: F-type H+-transporting ATPase subunit epsilon [K02135]
- ATPsyngamma (106089888): F-type H+-transporting ATPase subunit gamma [K02136]
- ATPsynO (106082476): F-type H+-transporting ATPase subunit O [K02137]
- ATPsynD (106082217): F-type H+-transporting ATPase subunit d [K02138]
- ATPsynG (106085933): F-type H+-transporting ATPase subunit g [K02140]
- VhaSFD (106092989): V-type proton ATPase subunit H [K02144]
- 106080686: V-type proton ATPase catalytic subunit A isoform 2 [K02145; EC 7.1.2.2]
- 106083604: V-type proton ATPase catalytic subunit A isoform 1 [K02145; EC 7.1.2.2]
- 106091039: V-type proton ATPase catalytic subunit A isoform 2-like [K02145; EC 7.1.2.2]
- VhaAC39-1 (106085495): V-type H+-transporting ATPase subunit d [K02146]
- Vha55 (106082125): V-type proton ATPase subunit B [K02147]
- 106085191: V-type proton ATPase subunit C [K02148]
- Vha36-1 (106087432): V-type proton ATPase subunit D 1 [K02149]
- 106089131: V-type proton ATPase subunit D-like [K02149]
- Vha26 (106093790): V-type proton ATPase subunit E [K02150]
- Vha14-1 (106082731): V-type proton ATPase subunit F 1 [K02151]
- 106082883: V-type proton ATPase subunit F-like [K02151]
- Vha13 (106087216): V-type proton ATPase subunit G [K02152]
- Vha100-1 (106084259): V-type proton ATPase 116 kDa subunit a 1 isoform X1 [K02154]
- Vha16-1 (106096287): V-type proton ATPase 16 kDa proteolipid subunit c [K02155]
- Cox10 (106089896): heme o synthase [K02257; EC 2.5.1.141]
- Cox11 (106094901): cytochrome c oxidase assembly protein subunit 11 [K02258]
- 106083431: heme a synthase [K02259; EC 1.17.99.9]
- Cox17 (106094849): cytochrome c oxidase assembly protein subunit 17 [K02260]
- COX5A (106093028): cytochrome c oxidase subunit 5a [K02264]
- levy (106085443): cytochrome c oxidase subunit 6a [K02266]
- COX6B (106084843): cytochrome c oxidase subunit 6b [K02267]
- COX7C (106095949): cytochrome c oxidase subunit 7c [K02272]
- COX8 (106095355): cytochrome c oxidase subunit 8 [K02273]
- VhaPPA1-1 (106090985): V-type H+-transporting ATPase 21kDa proteolipid subunit [K03661]
- VhaAC45 (106092259): V-type H+-transporting ATPase S1 subunit [K03662]
- ND-18 (106085793): NADH dehydrogenase (ubiquinone) Fe-S protein 4 [K03937]
- ND-15 (106083063): NADH dehydrogenase (ubiquinone) Fe-S protein 5 [K03938]
- ND-13A (106093898): NADH dehydrogenase (ubiquinone) Fe-S protein 6 [K03939]
- ND-MWFE (106085194): NADH dehydrogenase (ubiquinone) 1 alpha subcomplex subunit 1 [K03945]
- ND-B8 (106093757): NADH dehydrogenase (ubiquinone) 1 alpha subcomplex subunit 2 [K03946]
- ND-MLRQ (106088220): NADH dehydrogenase (ubiquinone) 1 alpha subcomplex subunit 4 [K03948]
- ND-B14 (106092302): NADH dehydrogenase (ubiquinone) 1 alpha subcomplex subunit 6 [K03950]
- ND-B14.5A (106084192): NADH dehydrogenase (ubiquinone) 1 alpha subcomplex subunit 7 [K03951]
- ND-19 (106086692): NADH dehydrogenase (ubiquinone) 1 alpha subcomplex subunit 8 [K03952]
- ND-39 (106086825): NADH dehydrogenase (ubiquinone) 1 alpha subcomplex subunit 9 [K03953]
- ND-42 (106086012): NADH dehydrogenase (ubiquinone) 1 alpha subcomplex subunit 10 [K03954]
- ND-ACP (106084816): NADH dehydrogenase (ubiquinone) 1 alpha/beta subcomplex 1, acyl-carrier protein [K03955]
- ND-B14.7 (106096327): NADH dehydrogenase (ubiquinone) 1 alpha subcomplex subunit 11 [K03956]
- ND-MNLL (106095753): NADH dehydrogenase (ubiquinone) 1 beta subcomplex subunit 1 [K03957]
- 106091959: NADH dehydrogenase (ubiquinone) 1 beta subcomplex subunit 2 [K03958]
- ND-B12 (106095546): NADH dehydrogenase (ubiquinone) 1 beta subcomplex subunit 3 [K03959]
- ND-B15 (106095729): NADH dehydrogenase (ubiquinone) 1 beta subcomplex subunit 4 [K03960]
- ND-SGDH (106086415): NADH dehydrogenase (ubiquinone) 1 beta subcomplex subunit 5 [K03961]
- ND-B17 (106094427): NADH dehydrogenase (ubiquinone) 1 beta subcomplex subunit 6 [K03962]
- ND-B18 (106084571): NADH dehydrogenase (ubiquinone) 1 beta subcomplex subunit 7 [K03963]
- ND-ASHI (106085773): NADH dehydrogenase (ubiquinone) 1 beta subcomplex subunit 8 [K03964]
- ND-B22 (106080450): NADH dehydrogenase (ubiquinone) 1 beta subcomplex subunit 9 [K03965]
- ND-PDSW (106081737): NADH dehydrogenase (ubiquinone) 1 beta subcomplex subunit 10 [K03966]
- ND-B14.5B (106081267): NADH dehydrogenase (ubiquinone) 1 subunit C2 [K03968]
- 106082680: cytochrome c-like [K08738]
- NP15.6 (106084490): NADH dehydrogenase (ubiquinone) 1 beta subcomplex subunit 11 [K11351]
- ND-B17.2 (106090855): NADH dehydrogenase (ubiquinone) 1 alpha subcomplex subunit 12 [K11352]
- ND-B16.6 (106092916): NADH dehydrogenase (ubiquinone) 1 alpha subcomplex subunit 13 [K11353]
- Nurf-38 (106088758): nucleosome-remodeling factor 38 kDa subunit [K11726; EC 3.6.1.1]

Name of this pathway: Oxidative phosphorylation - Stomoxys calcitrans (stable fly)
KEGG pathway scac00190
Class: Metabolism > Energy metabolism

Modules complete in this genome
- V-type ATPase, eukaryotes (M00160)
